Organism: Olea europaea
Source: MapMan bin assignment (PLAZA 5.0)

Genes assigned to this bin (5):
Oeu051508.1, Oeu058206.1, Oeu018323.1, Oeu018311.3, Oeu058204.1

MapMan bin: Lipid metabolism > phytosterol biosynthesis > plant sterol pathway > sterol delta8-delta7 isomerase
Identifier: 5.5.1.4
Parent bin: Lipid metabolism > phytosterol biosynthesis > plant sterol pathway
